Mycobactin biosynthesis in Jiangella aurantiaca

Class: Siderophore biosynthesis. Proteins placed by automatic annotation (unreviewed entries).

Other members. Genes: E1262_15485 (A0A4R5A8R4), E1262_18985 (A0A4V2YRS9)
